2041840.3 (emmamglass/ProbioticsAndWomensHealth): Porphyrin and chlorophyll metabolism
Organism: Galactobacillus timonensis
14 reactions and 13 genes.
The model file names no subsystems; reactions are grouped by the subsystem or pathway that their identifiers have in BiGG, VMH, KEGG or MetaCyc, so a group may be only a fragment of its pathway.
The model names genes by KEGG entries, such as pth:PTH_0951. These are probably homologs, not this organism's own genes.

1. S-Adenosyl-L-Methionine:Cobalt-Precorrin-5B (C1)-Methyltransferase, EC 2.1.1.195
   Cobalt-precorrin 5B + S-Adenosyl-L-methionine <=> Cobalt-precorrin 6 + S-Adenosyl-homocysteine + H+  (cytosol)
   Genes: pth:PTH_0951 or fpra:CG447_11805

2. S-Adenosyl-L-methionine:precorrin-3B C17-methyltransferase, EC 2.1.1.131
   Precorrin 3B + S-Adenosyl-L-methionine <=> Precorrin 4 + S-Adenosyl-homocysteine + 2 H+  (cytosol)
   Genes: fva:FV113G1_14560

3. precorrin-3B C17-methyltransferase, EC 2.1.1.131
   Cobalt-precorrin 3 + S-Adenosyl-L-methionine <=> Cobalt-precorrin 4 + S-Adenosyl-homocysteine + H+  (cytosol)
   Genes: fva:FV113G1_14560

4. alpha-ribazole 5-phosphate phosphatase, EC 3.1.3.73
   alpha-Ribazole 5'-phosphate + H2O => alpha-Ribazole + Phosphate  (cytosol)
   Genes: thep:DYI95_010310

5. Hydrogenobyrinic-Acid-A,C-Diamide:Cobalt Cobalt-Ligase (Adp-Forming), EC 6.6.1.2
   Co2+ + Hydrogenobyrinate diamide + H2O + ATP <=> Cob(II)yrinate diamide + ADP + Phosphate + 5 H+  (cytosol)
   Genes: mtun:MTUNDRAET4_0456 or sgy:Sgly_0813

6. Ferroxidase, Iron Ii:Oxygen Oxidoreductase, EC 1.16.3.1
   4 Fe2+ + O2 + 4 H+ <=> 4 fe3 + 2 H2O  (cytosol)
   Genes: bsol:FSW04_14200

7. Coproporphyrinogen-Iii:S-Adenosyl-L-Methionine Oxidoreductase(Decarboxylating), EC 1.3.98.3, 1.3.99.22
   CoproporphyrinogenIII + 2 S-Adenosyl-L-methionine <=> 2 5'-Deoxyadenosine + 2 CO2 + 2 L-Methionine + ProtoporphyrinogenIX  (cytosol)
   Genes: ciu:G4D55_10315

8. Protoporphyrinogen Oxidase (Ppox), EC 1.3.3.4
   2 ProtoporphyrinogenIX + 3 O2 <=> 2 Protoporphyrin + 6 H2O  (cytosol)
   Genes: masz:C9I28_14880

9. adenosylcobyric acid synthase (glutamine-hydrolysing), EC 6.3.5.10
   Adenosyl cobyrinate diamide + 4 H2O + 4 ATP + 4 L-Glutamine <=> Adenosylcobyric acid + 4 ADP + 4 Phosphate + 4 L-Glutamate + 4 H+  (cytosol)
   Genes: mmq:MmarC5_0375

10. Adenosylcobinamide-Phosphate Synthase, EC 6.3.1.10
   (R)-1-Aminopropan-2-yl phosphate + ATP + Adenosylcobyric acid <=> Adenosyl cobinamide phosphate + ADP + Phosphate + H+  (cytosol)
   Genes: thv:ADU37_CDS17790

11. adenosylcobyric acid:(R)-1-aminopropan-2-ol ligase (ADP-forming), EC 6.3.1.10
   1-Aminopropan-2-ol + ATP + Adenosylcobyric acid <=> Adenosyl cobinamide + ADP + Phosphate + H+  (cytosol)
   Genes: thv:ADU37_CDS17790

12. Anaerobic Cobalt Chelatase, EC 4.99.1.3
   Sirohydrochlorin + Co2+ <=> Cobalt-precorrin 2 + 2 H+  (cytosol)
   Genes: kal:KALB_1452

13. precorrin-8X methylmutase, EC 5.4.1.2, 5.4.99.60
   Cobalt-precorrin 8 <=> Cobyrinate + H+  (cytosol)
   Genes: riv:Riv7116_3406

14. Precorrin 8X 11,12-methylmutase, EC 5.4.1.2, 5.4.99.61
   Precorrin 8 + 3 H+ <=> Hydrogenobyrinate  (cytosol)
   Genes: riv:Riv7116_3406